Chloroalkane and chloroalkene degradation - Pseudomonas graminis
KEGG pathway pgg00625
Organism: Pseudomonas graminis (Prokaryotes > Bacteria > other Gammaproteobacteria > Pseudomonas)
Projected from a reference pathway through KEGG orthologs, so not all of it need apply to this organism.
Class: Metabolism > Xenobiotics biodegradation and metabolism

Reactions
- Formaldehyde => Formate. Formaldehyde + NAD+ + H2O <=> Formate + NADH + H+ (R00604, EC 1.2.1.46). Catalysed by glutathione-independent formaldehyde dehydrogenase: FX982_01173, FX982_03948.
- Chloroacetaldehyde => Chloroacetic acid. Chloroacetaldehyde + NAD+ + H2O <=> Chloroacetic acid + NADH + H+ (R05286, EC 1.2.1.3). Catalysed by aldehyde dehydrogenase (NAD+): FX982_04884.
- Chloroacetic acid => Glycolate. Chloroacetic acid + H2O <=> Glycolate + Hydrochloric acid (R05287, EC 3.8.1.2, 3.8.1.3). Catalysed by 2-haloacid dehalogenase: FX982_02909, FX982_03652, FX982_04874; haloacetate dehalogenase: FX982_02911.
- trans-3-Chloro-2-propene-1-ol => trans-3-Chloroallyl aldehyde. trans-3-Chloro-2-propene-1-ol + NAD+ <=> trans-3-Chloroallyl aldehyde + NADH + H+ (R05233, EC 1.1.1.1). Catalysed by S-(hydroxymethyl)glutathione dehydrogenase / alcohol dehydrogenase: FX982_02581; alcohol dehydrogenase, propanol-preferring: FX982_04421.
- trans-3-Chloroallyl aldehyde => trans-3-Chloroacrylic acid. trans-3-Chloroallyl aldehyde + H2O <=> trans-3-Chloroacrylic acid + 2 H+ (R05237, EC 1.2.1.3). Catalysed by aldehyde dehydrogenase (NAD+): FX982_04884.
- cis-3-Chloro-2-propene-1-ol => cis-3-Chloroallyl aldehyde. cis-3-Chloro-2-propene-1-ol + NAD+ <=> cis-3-Chloroallyl aldehyde + NADH + H+ (R05234, EC 1.1.1.1). Catalysed by S-(hydroxymethyl)glutathione dehydrogenase / alcohol dehydrogenase: FX982_02581; alcohol dehydrogenase, propanol-preferring: FX982_04421.
- cis-3-Chloroallyl aldehyde => cis-3-Chloroacrylic acid. cis-3-Chloroallyl aldehyde + H2O <=> cis-3-Chloroacrylic acid + 2 H+ (R05238, EC 1.2.1.3). Catalysed by aldehyde dehydrogenase (NAD+): FX982_04884.
